One subsystem of EMBL GEMs Hymenobacter coccineus CCM 8649, a genome-scale metabolic model of Hymenobacter coccineus CCM 8649: 5 reactions and 3 genes.
The model file names no subsystems; reactions are grouped by the subsystem or pathway that their identifiers have in BiGG, VMH, KEGG or MetaCyc, so a group may be only a fragment of its pathway.

1. Acetyl CoA C acyltransferase  decanoyl CoA, EC 2.3.1.16
   Acetyl-CoA + Decanoyl CoA <=> 3-Oxododecanoyl-CoA + Coenzyme A  (cytosol)
   Genes: WP_070742533.1

2. Acetyl CoA C acyltransferase  dodecanoyl CoA
   Acetyl-CoA + Dodecanoyl CoA n C120CoA <=> 3-Oxotetradecanoyl-CoA + Coenzyme A  (cytosol)
   Genes: WP_070742533.1

3. Acyl CoA dehydrogenase  2 methylbutnoyl CoA, EC 1.3.99.2
   O2 + 2 2-Methylbutanoyl-CoA => 2 H2O + 2 Trans-2-Methylbut-2-enoyl-CoA  (cytosol)
   Genes: WP_070742532.1 or WP_070744179.1

4. Acyl CoA dehydrogenase  decanoyl CoA, EC 1.1.1, 1.3.99.3
   Nicotinamide adenine dinucleotide + Decanoyl CoA <=> Trans-Dec-2-enoyl-CoA + H+ + Nicotinamide adenine dinucleotide - reduced  (cytosol)
   Genes: WP_070744179.1

5. Acyl CoA dehydrogenase  dodecanoyl CoA
   Nicotinamide adenine dinucleotide + Dodecanoyl CoA n C120CoA <=> H+ + Nicotinamide adenine dinucleotide - reduced + Trans Dodec 2 enoyl CoA  (cytosol)
   Genes: WP_070744179.1

Subsystem: Lipids